# RNA biosynthesis > RNA polymerase II-dependent transcription > transcription co-activation > SAGA complex > DUB histone deubiquitinating module > component UBP22

Organism: Panicum hallii
Source: MapMan bin assignment (PLAZA 5.0)

Genes assigned to this bin (1):
- Pahal.7G314500

Identifier: 15.3.4.3.2.2
Parent bin: RNA biosynthesis > RNA polymerase II-dependent transcription > transcription co-activation > SAGA complex > DUB histone deubiquitinating module
